Glyoxylate and dicarboxylate metabolism in Gordonia rubripertincta NBRC 101908
Subsystem of AGORA2 Gordonia rubripertincta NBRC 101908, a genome-scale metabolic model of Gordonia rubripertincta NBRC 101908, version 2.01. It holds 7 reactions and 30 genes.
Reactions are grouped by the subsystem they have in other AGORA2 strains.

reaction | equation | compartment | EC | gene rule | PMID
3HBCOAOX: (R)-3-Hydroxybutanoyl-CoA:NADP+ oxidoreductase | (R)-3-hydroxybutanoyl-CoA(4-) + NADP+ <=> Acetoacetyl-CoA + H+ + NADPH | cytoplasm | - | g.23931.CDS.1685 or g.23931.CDS.1685 | -
FDH: Formate Dehydrogenase | Formate + NAD+ => CO2 + NADH | cytoplasm | 1.2.1.2 | g.23931.CDS.2194 or g.23931.CDS.920 or g.23931.CDS.3980 or g.23931.CDS.2946 or g.23931.CDS.2591 or g.23931.CDS.2326 or g.23931.CDS.2712 or g.23931.CDS.1349 or g.23931.CDS.813 | -
GLFRDO: glu-L[c]:ferredoxin oxidoreductase (transaminating) | Oxidized ferredoxin + 2 L-glutamate <=> 2-Oxoglutarate + Reduced ferredoxin + L-glutamine | cytoplasm | 1.4.7.1 | 1077975.4.4512_5.peg | -
GLXS: Glyoxylate synthase, reversible | CoA + H+ + L-malate <=> Acetyl-CoA + glyoxylate + H2O | cytoplasm | 2.3.3.9 | 1077975.4.2354_45.peg | -
GLXO1: Glyoxylate Oxidase | glyoxylate + H2O + NAD+ => 2 H+ + NADH + oxalate(2-) | cytoplasm | - | g.23931.CDS.3321 or g.23931.CDS.2676 or g.23931.CDS.2413 or g.23931.CDS.4257 or g.23931.CDS.3607 or g.23931.CDS.3195 or g.23931.CDS.1812 or g.23931.CDS.3524 or g.23931.CDS.4695 or g.23931.CDS.3733 or g.23931.CDS.4250 or g.23931.CDS.3345 or g.23931.CDS.949 or g.23931.CDS.1051 or g.23931.CDS.1394 or g.23931.CDS.1893 | -
PGLYCP: Phosphoglycolate Phosphatase | 2-phosphonatoglycolate(3-) + H2O => glycolate + phosphate | cytoplasm | 3.1.3.18 | g.23931.CDS.3502 | -
TARCGLYL: (R,R)-tartrate carboxy-lyase (D-glycerate-forming) | H+ + L-tartrate <=> CO2 + D-glycerate | cytoplasm | 4.1.1.73 | g.23931.CDS.144 | -